Protein biosynthesis > translation initiation > Pre-Initiation Complex (PIC) module > eIF1 PIC assembly factor activity
Chenopodium quinoa, MapMan bin assignment (PLAZA 5.0)

Identifier: 17.4.1.1
Parent bin: Protein biosynthesis > translation initiation > Pre-Initiation Complex (PIC) module
Child terms with annotated genes: Protein biosynthesis > translation initiation > Pre-Initiation Complex (PIC) module > eIF1 PIC assembly factor activity > assembly factor (eIF1) (4); Protein biosynthesis > translation initiation > Pre-Initiation Complex (PIC) module > eIF1 PIC assembly factor activity > assembly factor (eIF1A) (2)

Protein biosynthesis > translation initiation > Pre-Initiation Complex (PIC) module > eIF1 PIC assembly factor activity > assembly factor (eIF1) (4):
AUR62015781 LOC110720955 AUR62020537 AUR62015666

Protein biosynthesis > translation initiation > Pre-Initiation Complex (PIC) module > eIF1 PIC assembly factor activity > assembly factor (eIF1A) (2):
LOC110714221, LOC110725200
